Organism: Oryza sativa Japonica Group
Source: MapMan bin assignment (MapMan store resource 541)

Genes assigned to this bin (2):
- LOC4328392 (small ribosomal subunit protein uS11z)
- LOC4329563 (small ribosomal subunit protein uS11y)

MapMan bin: Protein biosynthesis > ribosome biogenesis > small ribosomal subunit (SSU) > SSU proteome > component uS11
Identifier: 17.1.3.1.15
Parent bin: Protein biosynthesis > ribosome biogenesis > small ribosomal subunit (SSU) > SSU proteome
